Translation factors in Amedibacterium intestinale 9CBEGH2

Genome GCF_010537335.1 (Erysipelotrichia); 11 of 21 orthologous groups present.

- TufA, Translation elongation factor EF-Tu, a GTPase (COG0050): A9CBEGH2_RS11510 (WP_115715796.1, 394 aa)
- Pth, Peptidyl-tRNA hydrolase (COG0193; EC 3.1.1.29): A9CBEGH2_RS09540 (WP_115716303.1, 186 aa)
  an N-acyl-L-alpha-aminoacyl-tRNA + H2O = an N-acyl-L-amino acid + a tRNA + H(+)
- PrfA, Protein chain release factor RF1 (COG0216): A9CBEGH2_RS08885 (WP_115716432.1, 359 aa)
- Efp, Translation elongation factor P (EF-P)/translation initiation factor 5A (eIF-5A) (COG0231): A9CBEGH2_RS03340 (WP_115714822.1, 186 aa), A9CBEGH2_RS07090 (WP_115714375.1, 185 aa)
- Tsf, Translation elongation factor EF-Ts (COG0264): A9CBEGH2_RS04510 (WP_118277098.1, 296 aa)
- InfC, Translation initiation factor IF-3 (COG0290): A9CBEGH2_RS00880 (WP_115714409.1, 199 aa)
- InfA, Translation initiation factor IF-1 (COG0361): A9CBEGH2_RS11630 (WP_115715774.1, 72 aa)
- FusA, Translation elongation factor EF-G, a GTPase (COG0480): A9CBEGH2_RS00325 (WP_115715596.1, 859 aa), A9CBEGH2_RS00435 (WP_163104115.1, 696 aa), A9CBEGH2_RS02740 (WP_009300547.1, 640 aa), A9CBEGH2_RS11505 (WP_115715797.1, 692 aa)
- InfB, Translation initiation factor IF-2, a GTPase (COG0532): A9CBEGH2_RS02910 (WP_118277846.1, 614 aa)
- PrfB, Protein chain release factor PrfB (COG1186): A9CBEGH2_RS11420 (WP_115715813.1, 366 aa)
- PrfC, Peptide chain release factor RF-3 (COG4108): A9CBEGH2_RS03360 (WP_115714826.1, 531 aa)
Not found in this genome: SUI1 (COG0023), SUI2 (COG1093), GCD2 (COG1184), eRF1 (COG1503), GCD7 (COG1601), TIF6 (COG1976), EFB1 (COG2092), SelB (COG3276), TEF1 (COG5256), GCD11 (COG5257)
